L-valine biosynthesis in Flammeovirga agarivorans

Class: Amino-acid biosynthesis. Proteins placed by automatic annotation (unreviewed entries).

Sub-pathway: L-valine from pyruvate
Step 1 of 4: acetolactate synthase (EC 2.2.1.6). Genes: ilvN (HGP29_07720, A0A7X8SIW7), ilvB (HGP29_07725, A0A7X8SJ21)
  2 pyruvate + H(+) = (2S)-2-acetolactate + CO2 [RHEA:25249]
Step 3 of 4: dihydroxy-acid dehydratase (EC 4.2.1.9). Genes: ilvD (HGP29_07730, A0A7X8SIY4)
  (2R,3R)-2,3-dihydroxy-3-methylpentanoate = (S)-3-methyl-2-oxopentanoate + H2O [RHEA:27694]
  (2R)-2,3-dihydroxy-3-methylbutanoate = 3-methyl-2-oxobutanoate + H2O [RHEA:24809]
Step 4 of 4: branched-chain-amino-acid transaminase (EC 2.6.1.42). Genes: ilvE (HGP29_07735, A0A7X8SJ44)
  L-leucine + 2-oxoglutarate = 4-methyl-2-oxopentanoate + L-glutamate [RHEA:18321]
  L-valine + 2-oxoglutarate = 3-methyl-2-oxobutanoate + L-glutamate [RHEA:24813]
  L-isoleucine + 2-oxoglutarate = (S)-3-methyl-2-oxopentanoate + L-glutamate [RHEA:24801]
Step 4 of 4: branched-chain-amino-acid transaminase (EC 2.6.1.42). Genes: HGP29_01055 (A0A7X8SGL8)
  L-isoleucine + 2-oxoglutarate = (S)-3-methyl-2-oxopentanoate + L-glutamate [RHEA:24801]
  L-leucine + 2-oxoglutarate = 4-methyl-2-oxopentanoate + L-glutamate [RHEA:18321]
  L-valine + 2-oxoglutarate = 3-methyl-2-oxobutanoate + L-glutamate [RHEA:24813]

Not placed at a step:
Other members. Genes: ilvC (HGP29_07715, A0A7X8SJ56)
